# Phenylalanine metabolism - Shewanella denitrificans
KEGG pathway sdn00360
Organism: Shewanella denitrificans (Prokaryotes > Bacteria > other Gammaproteobacteria > Shewanella)
Derived from the reference map by orthology, which does not show that the pathway is active here.
Class: Metabolism > Amino acid metabolism

## Reactions
  4-Hydroxy-2-oxopentanoate => Acetaldehyde. Acetaldehyde + Pyruvate <=> 4-Hydroxy-2-oxopentanoate (R00750, EC 4.1.3.39). Catalysed by 4-hydroxy 2-oxovalerate aldolase: Sden_2668.
  Phenylpyruvate <=> L-Phenylalanine. L-Phenylalanine + 2-Oxoglutarate <=> Phenylpyruvate + L-Glutamate (R00694, EC 2.6.1.1, 2.6.1.57, 2.6.1.9). Catalysed by aspartate aminotransferase: Sden_1750; histidinol-phosphate aminotransferase: Sden_1616; aromatic-amino-acid transaminase: Sden_1668.
  Phenylpyruvate => 2-Hydroxyphenylacetate. Phenylpyruvate + Oxygen <=> 2-Hydroxyphenylacetate + CO2 (R01372, EC 1.13.11.27). Catalysed by 4-hydroxyphenylpyruvate dioxygenase: Sden_2163.
  L-Phenylalanine => N-Acetyl-L-phenylalanine. Acetyl-CoA + L-Phenylalanine <=> CoA + N-Acetyl-L-phenylalanine (R00693, EC 2.3.1.53). Catalysed by L-phenylalanine/L-methionine N-acetyltransferase: Sden_3086.
  L-Phenylalanine => 2-Phenylacetamide. L-Phenylalanine + Oxygen <=> 2-Phenylacetamide + CO2 (R00698, EC 1.11.1.21). Catalysed by catalase-peroxidase: Sden_1384.
  L-Phenylalanine => L-Tyrosine. Tetrahydrobiopterin + L-Phenylalanine + Oxygen <=> Dihydrobiopterin + L-Tyrosine + H2O (R01795, EC 1.14.16.1). Catalysed by phenylalanine-4-hydroxylase: Sden_2595.
